Organism: Bradyrhizobium diazoefficiens USDA 110. Proteins placed by automatic annotation (unreviewed entries).

Member: glutamate racemase (EC 5.1.1.3). Genes: murI (Q89ID7)
  L-glutamate = D-glutamate [RHEA:12813]
Member: peptidoglycan glycosyltransferase (EC 2.4.99.28). Genes: blr4439 (Q89LV4), mrcA (Q89M86), bll3102 (Q89QM2), pbpC (Q89VY5)
  [GlcNAc-(1->4)-Mur2Ac(oyl-L-Ala-gamma-D-Glu-L-Lys-D-Ala-D-Ala)](n)-di-trans,octa-cis-undecaprenyl diphosphate + beta-D-GlcNAc-(1->4)-Mur2Ac(oyl-L-Ala-gamma-D-Glu-L-Lys-D-Ala-D-Ala)-di-trans,octa-cis-undecaprenyl diphosphate = [GlcNAc-(1->4)-Mur2Ac(oyl-L-Ala-gamma-D-Glu-L-Lys-D-Ala-D-Ala)](n+1)-di-trans,octa-cis-undecaprenyl diphosphate + di-trans,octa-cis-undecaprenyl diphosphate + H(+) [RHEA:23708]
Other members. Genes: blr8186 (Q89BG8), bll8157 (Q89BJ1), blr7694 (Q89CV1), bll7529 (Q89DB0), blr7232 (Q89E55), bll7229 (Q89E58), blr7131 (Q89EF4), bll6688 (Q89FL1), blr6636 (Q89FR3), blr6582 (Q89FW7), murJ (bll5916, Q89HS4), dac (Q89LM4), blr4375 (Q89M18), blr4219 (Q89MH4), bll4150 (Q89MP2), bll2784 (Q89RI8), bll2621 (Q89RZ1), blr2248 (Q89T02), blr1468 (Q89UE9), bll1024 (Q89VM1), murJ (bll0803, Q89W90), blr0574 (Q89WV4), blr0192 (Q89XW3)

Pathway: peptidoglycan biosynthesis (cell wall biogenesis) in Bradyrhizobium diazoefficiens USDA 110.
